Arginine and proline metabolism - Propionibacterium australiense
KEGG pathway paus00330
Organism: Propionibacterium australiense (Prokaryotes > Bacteria > Actinomycetota > Propionibacterium)
The steps and any description are KEGG's general ones. This genome's genes are matched to them by orthology.
Class: Metabolism > Amino acid metabolism

Proline biosynthesis, glutamate => proline (module M00015, complete in this genome):
Step 1: L-Glutamate => L-Glutamyl 5-phosphate. ATP + L-Glutamate <=> ADP + L-Glutamyl 5-phosphate (R00239, EC 2.7.2.11). Catalysed by glutamate 5-kinase: proB (NCTC13651_01536).
Step 2: L-Glutamyl 5-phosphate => L-Glutamate 5-semialdehyde. L-Glutamate 5-semialdehyde + Orthophosphate + NADP+ <=> L-Glutamyl 5-phosphate + NADPH + H+ (R03313, EC 1.2.1.41). Catalysed by glutamate-5-semialdehyde dehydrogenase: proA_1 (NCTC13651_01535).
Step 3: L-Glutamate 5-semialdehyde <=> (S)-1-Pyrroline-5-carboxylate. L-Glutamate 5-semialdehyde <=> (S)-1-Pyrroline-5-carboxylate + H2O (R03314). Non-enzymatic.
Step 4: (S)-1-Pyrroline-5-carboxylate <=> L-Proline. L-Proline + NADP+ <=> (S)-1-Pyrroline-5-carboxylate + NADPH + H+ (R01251, EC 1.5.1.2). Catalysed by pyrroline-5-carboxylate reductase: proC (NCTC13651_00526).

Proline metabolism (module M00972, partly present):
Step 1: L-Ornithine <=> L-Glutamate 5-semialdehyde. Reaction R00667. No gene is listed for this step.
Step 2: L-Glutamate 5-semialdehyde <=> (S)-1-Pyrroline-5-carboxylate. L-Glutamate 5-semialdehyde <=> (S)-1-Pyrroline-5-carboxylate + H2O (R03314). Non-enzymatic.
Step 3: (S)-1-Pyrroline-5-carboxylate <=> L-Proline. L-Proline + NAD+ <=> (S)-1-Pyrroline-5-carboxylate + NADH + H+ (R01248, EC 1.5.1.2). Catalysed by pyrroline-5-carboxylate reductase: proC. Alternatively: Reaction R01251 (proC), as in step 4 of module M00015.
Step 4: L-Proline => (S)-1-Pyrroline-5-carboxylate. L-Proline + Quinone <=> (S)-1-Pyrroline-5-carboxylate + Hydroquinone (R01253, EC 1.5.5.2). Catalysed by proline dehydrogenase: fadM (NCTC13651_00523).

GABA biosynthesis, eukaryotes, putrescine => GABA (module M00135, partly present):
Step 1: Putrescine => N-Acetylputrescine. Reaction R01156. No gene is listed for this step.
Step 2: N-Acetylputrescine => N4-Acetylaminobutanal. N-Acetylputrescine + H2O + Oxygen <=> N4-Acetylaminobutanal + Ammonia + Hydrogen peroxide (R04025, EC 1.4.3.4). Catalysed by monoamine oxidase: puo (NCTC13651_00494).
Step 3: N4-Acetylaminobutanal => 4-Acetamidobutanoate. N4-Acetylaminobutanal + NAD+ + H2O <=> 4-Acetamidobutanoate + NADH + H+ (R05050, EC 1.2.1.3). Catalysed by aldehyde dehydrogenase (NAD+): aldA (NCTC13651_02003).
Step 4: 4-Acetamidobutanoate => 4-Aminobutanoate. Reaction R01987. No gene is listed for this step.

Further reactions:
4-Aminobutyraldehyde => 4-Aminobutanoate. 4-Aminobutyraldehyde + NADP+ + H2O <=> 4-Aminobutanoate + NADPH + H+ (R01986, EC 1.2.1.3). Catalysed by aldehyde dehydrogenase (NAD+): aldA.
4-Aminobutyraldehyde => 4-Aminobutanoate. 4-Aminobutyraldehyde + NAD+ + H2O <=> 4-Aminobutanoate + NADH + H+ (R02549, EC 1.2.1.3). Catalysed by aldehyde dehydrogenase (NAD+): aldA.
L-1-Pyrroline-3-hydroxy-5-carboxylate => Hydroxyproline. Hydroxyproline + NAD+ <=> L-1-Pyrroline-3-hydroxy-5-carboxylate + NADH + H+ (R03291, EC 1.5.1.2). Catalysed by pyrroline-5-carboxylate reductase: proC.
L-1-Pyrroline-3-hydroxy-5-carboxylate => Hydroxyproline. Hydroxyproline + NADP+ <=> L-1-Pyrroline-3-hydroxy-5-carboxylate + NADPH + H+ (R03293, EC 1.5.1.2). Catalysed by pyrroline-5-carboxylate reductase: proC.

Modules complete in this genome:
Proline biosynthesis, glutamate => proline (M00015)
